Protein glycosylation in Heterostelium album PN500

Class: Protein modification. Proteins placed by automatic annotation (unreviewed entries).

Member: alpha-1,3-mannosyl-glycoprotein 2-beta-N-acetylglucosaminyltransferase (EC 2.4.1.101). Genes: gnt3 (PPL_05526, D3BAF0), PPL_11550 (D3BVF9)
  N(4)-(alpha-D-Man-(1->3)-[alpha-D-Man-(1->3)-[alpha-D-Man-(1->6)]-alpha-D-Man-(1->6)]-beta-D-Man-(1->4)-beta-D-GlcNAc-(1->4)-beta-D-GlcNAc)-L-asparaginyl-[protein] (N-glucan mannose isomer 5A1,2) + UDP-N-acetyl-alpha-D-glucosamine = N(4)-{beta-D-GlcNAc-(1->2)-alpha-D-Man-(1->3)-[alpha-D-Man-(1->3)-[alpha-D-Man-(1->6)]-alpha-D-Man-(1->6)]-beta-D-Man-(1->4)-beta-D-GlcNAc-(1->4)-beta-D-GlcNAc}-L-asparaginyl-[protein] + UDP + H(+) [RHEA:11456]
Member: alpha-1,6-mannosyl-glycoprotein 2-beta-N-acetylglucosaminyltransferase (EC 2.4.1.143). Genes: PPL_10824 (D3BS32)
  an N(4)-{beta-D-GlcNAc-(1->2)-alpha-D-Man-(1->3)-[alpha-D-Man-(1->6)]-beta-D-Man-(1->4)-beta-D-GlcNAc-(1->4)-beta-D-GlcNAc}-L-asparaginyl-[protein] + UDP-N-acetyl-alpha-D-glucosamine = N(4)-{beta-D-GlcNAc-(1->2)-alpha-D-Man-(1->3)-[beta-D-GlcNAc-(1->2)-alpha-D-Man-(1->6)]-beta-D-Man-(1->4)-beta-D-GlcNAc-(1->4)-beta-D-GlcNAc}-L-asparaginyl-[protein] + UDP + H(+) [RHEA:12941]
Member: UDP-N-acetylglucosamine--dolichyl-phosphate N-acetylglucosaminephosphotransferase (EC 2.7.8.15). Genes: PPL_08887 (D3BK06)
  a di-trans,poly-cis-dolichyl phosphate + UDP-N-acetyl-alpha-D-glucosamine = an N-acetyl-alpha-D-glucosaminyl-diphospho-di-trans,poly-cis-dolichol + UMP [RHEA:13289]
Member: dolichyldiphosphatase (EC 3.6.1.43). Genes: dolpp1 (PPL_09055, D3BKH4)
  a di-trans,poly-cis-dolichyl diphosphate + H2O = a di-trans,poly-cis-dolichyl phosphate + phosphate + H(+) [RHEA:14385]
Member: dolichyl-phosphate beta-D-mannosyltransferase (EC 2.4.1.83). Genes: dgtB (PPL_10098, D3BQB3)
  a di-trans,poly-cis-dolichyl phosphate + GDP-alpha-D-mannose = a di-trans,poly-cis-dolichyl beta-D-mannosyl phosphate + GDP [RHEA:21184]
Member: dolichyl-diphosphooligosaccharide--protein glycotransferase (EC 2.4.99.18). Genes: stt3 (PPL_12277, D3BM68)
  a di-trans,poly-cis-dolichyl diphosphooligosaccharide + L-asparaginyl-[protein] = N(4)-(oligosaccharide-(1->4)-N-acetyl-beta-D-glucosaminyl-(1->4)-N-acetyl-beta-D-glucosaminyl)-L-asparaginyl-[protein] + a di-trans,poly-cis-dolichyl diphosphate + H(+) [RHEA:22980]
Member: GDP-Man:Man2GlcNAc2-PP-dolichol alpha-1,6-mannosyltransferase (EC 2.4.1.257); GDP-Man:Man1GlcNAc2-PP-dolichol alpha-1,3-mannosyltransferase (EC 2.4.1.132). Genes: alg2 (PPL_04434, D3B7J6)
  an alpha-D-Man-(1->3)-beta-D-Man-(1->4)-beta-D-GlcNAc-(1->4)-alpha-D-GlcNAc-diphospho-di-trans,poly-cis-dolichol + GDP-alpha-D-mannose = an alpha-D-Man-(1->3)-[alpha-D-Man-(1->6)]-beta-D-Man-(1->4)-beta-D-GlcNAc-(1->4)-alpha-D-GlcNAc-diphospho-di-trans,poly-cis-dolichol + GDP + H(+) [RHEA:29519]
  a beta-D-Man-(1->4)-beta-D-GlcNAc-(1->4)-alpha-D-GlcNAc-diphospho-di-trans,poly-cis-dolichol + GDP-alpha-D-mannose = an alpha-D-Man-(1->3)-beta-D-Man-(1->4)-beta-D-GlcNAc-(1->4)-alpha-D-GlcNAc-diphospho-di-trans,poly-cis-dolichol + GDP + H(+) [RHEA:29515]
Member: dolichyl-P-Man:Man7GlcNAc2-PP-dolichol alpha-1,6-mannosyltransferase (EC 2.4.1.260). Genes: alg12 (PPL_01731, D3B0B5)
  an alpha-D-Man-(1->2)-alpha-D-Man-(1->2)-alpha-D-Man-(1->3)-[alpha-D-Man-(1->2)-alpha-D-Man-(1->3)-alpha-D-Man-(1->6)]-beta-D-Man-(1->4)-beta-D-GlcNAc-(1->4)-alpha-D-GlcNAc-diphospho-di-trans,poly-cis-dolichol + a di-trans,poly-cis-dolichyl beta-D-mannosyl phosphate = an alpha-D-Man-(1->2)-alpha-D-Man-(1->2)-alpha-D-Man-(1->3)-[alpha-D-Man-(1->2)-alpha-D-Man-(1->3)-[alpha-D-Man-(1->6)]-alpha-D-Man-(1->6)]-beta-D-Man-(1->4)-beta-D-GlcNAc-(1->4)-alpha-D-GlcNAc-diphospho-di-trans,poly-cis-dolichol + a di-trans,poly-cis-dolichyl phosphate + H(+) [RHEA:29535]
Member: ditrans,polycis-polyprenyl diphosphate synthase [(2E,6E)-farnesyl diphosphate specific] (EC 2.5.1.87). Genes: PPL_05268 (D3BB82)
  n isopentenyl diphosphate + (2E,6E)-farnesyl diphosphate = a di-trans,poly-cis-polyprenyl diphosphate + n diphosphate [RHEA:53008]
Other members. Genes: fut9 (PPL_00090, D3AVH9), dpm2-2 (PPL_01638, D3B024), fut3 (PPL_02157, D3B1I3), alg9 (PPL_02711, D3B2U7), ggtA (PPL_03027, D3B3Q9), abpA (PPL_04382, D3B7E5), PPL_05361 (D3B9Z0), swp1 (PPL_05622, D3BAP4), PPL_05297 (D3BBB0), spyA (PPL_06289, D3BCR2), PPL_07980 (D3BHH8), ost1 (PPL_08381, D3BI13), trappc3 (PPL_09175, D3BKU3), alg8 (PPL_12399, D3BMH9), tbcD (PPL_09640, D3BNW9), alg6 (PPL_09830, D3BP67), fut10 (PPL_09472, D3BPK3), wbp1 (PPL_10326, D3BQ06), ctbsB (PPL_10180, D3BQJ5), PPL_11783 (D3BUG3), dpm3 (PPL_11536, D3BV65)
